Pathway: Alanine, aspartate and glutamate metabolism - Marinarcus sediminis PCE-1
KEGG pathway mseq00250
Organism: Marinarcus sediminis PCE-1
The steps and any description are KEGG's general ones. This genome's genes are matched to them by orthology.
Only part of this genome's gene assignments is listed here.
Class: Metabolism > Amino acid metabolism

## Reactions
* L-Aspartate => Fumarate. L-Aspartate <=> Fumarate + Ammonia (R00490, EC 4.3.1.1). Catalysed by aspartate ammonia-lyase: aspA (ACNI3C_00310).
